YL32 (AGStecher/OMM12-Resource): ammonia assimilation cycle III
Organism: Enterocloster clostridioformis
5 reactions and 2 genes.

1. D-Glutamine amidohydrolase, EC 3.5.1.38, 3.5.1.2
   H2O + D-Glutamine → NH3 + D-Glutamate  (cytosol)
   Genes: QQQ99354_1

2. glutamine synthetase, putative, EC 6.3.1.2
   ATP + NH3 + Undecaprenyl-diphospho-N-acetylmuramoyl-(N-acetylglucosamine)-L-alanyl-D-glutamyl-L-lysyl-D-alanyl-D-alanine → Phosphate + H+ + ADP + Undecaprenyl-diphospho-N-acetylmuramoyl-(N-acetylglucosamine)-L-alanyl-D-glutaminyl-L-lysyl-D-alanyl-D-alanine  (cytosol)
   Genes: QQR02339_1

3. glutamine synthetase, putative, EC 6.3.1.2
   ATP + NH3 + Undecaprenyl-diphospho-N-acetylmuramoyl--N-acetylglucosamine-L-ala-D-glu-meso-2-6-diaminopimeloyl-D-ala-D-ala → Phosphate + H+ + ADP + Undecaprenyl-diphospho-N-acetylmuramoyl-(N-acetylglucosamine)-L-alanyl-D-glutaminyl-meso-2,6-diaminopimeloyl-D-alanyl-D-alanine  (cytosol)
   Genes: QQR02339_1

4. L-Glutamate:ammonia ligase (ADP-forming), EC 6.3.1.2
   ATP + L-Glutamate + NH3 → Phosphate + H+ + ADP + L-Glutamine  (cytosol)
   Genes: QQR02339_1

5. L-Glutamine amidohydrolase, EC 3.5.1.38, 3.5.1.2
   H2O + L-Glutamine → L-Glutamate + NH3  (cytosol)
   Genes: QQQ99354_1